A KEGG organism pathway
Organism: Rosistilla oblonga (Prokaryotes > Bacteria > Planctomycetota > Rosistilla)
Projected from a reference pathway through KEGG orthologs, so not all of it need apply to this organism.

Reactions:
- Propanoyl-CoA <=> Propenoyl-CoA. Electron-transferring flavoprotein + Propanoyl-CoA <=> Reduced electron-transferring flavoprotein + Propenoyl-CoA (R04432, EC 1.3.8.1). Catalysed by butyryl-CoA dehydrogenase: CA51_17110.
- Propenoyl-CoA <=> 3-Hydroxypropionyl-CoA. 3-Hydroxypropionyl-CoA <=> Propenoyl-CoA + H2O (R03045, EC 4.2.1.17). Catalysed by 3-hydroxyacyl-CoA dehydrogenase / enoyl-CoA hydratase / 3-hydroxybutyryl-CoA epimerase: fadJ (CA51_36180); 3-hydroxyacyl-CoA dehydrogenase / enoyl-CoA hydratase / 3-hydroxybutyryl-CoA epimerase / enoyl-CoA isomerase: fadB (CA51_19940).
- (R)-Methylmalonyl-CoA <=> Succinyl-CoA (R00833, EC 5.4.99.2). Catalysed by methylmalonyl-CoA mutase, N-terminal domain: scpA_3 (CA51_36960); methylmalonyl-CoA mutase, C-terminal domain: scpA_2 (CA51_36950).
- Oxaloacetate + Propanoyl-CoA <=> 2-Methylcitrate. 2-Methylcitrate + CoA <=> Propanoyl-CoA + Oxaloacetate + H2O (R00931, EC 2.3.3.5). Catalysed by 2-methylcitrate synthase: prpC (CA51_36980).
- 2-Methylcitrate => (Z)-But-2-ene-1,2,3-tricarboxylate. 2-Methylcitrate <=> (Z)-But-2-ene-1,2,3-tricarboxylate + H2O (R04424, EC 4.2.1.79). Catalysed by 2-methylcitrate dehydratase: prpD (CA51_36940).
- (2S,3R)-3-Hydroxybutane-1,2,3-tricarboxylate <=> Succinate. (2S,3R)-3-Hydroxybutane-1,2,3-tricarboxylate <=> Pyruvate + Succinate (R00409, EC 4.1.3.30). Catalysed by methylisocitrate lyase: prpB (CA51_36970).
- Propanoyl-CoA <=> Propionyladenylate. Propionyladenylate + CoA <=> AMP + Propanoyl-CoA (R00926, EC 6.2.1.1). Catalysed by acetyl-CoA synthetase: acsA (CA51_26210), acs (CA51_50210).
- Propionyladenylate <=> Propanoate. ATP + Propanoate <=> Diphosphate + Propionyladenylate (R01354, EC 6.2.1.1). Catalysed by acetyl-CoA synthetase: acsA, acs.
- Propanoyl phosphate <=> Propanoyl-CoA. Propanoyl-CoA + Orthophosphate <=> Propanoyl phosphate + CoA (R00921, EC 2.3.1.8). Catalysed by putative phosphotransacetylase: pduL (CA51_36080).
- Thiamin diphosphate + 2-Oxobutanoate => 2-(alpha-Hydroxypropyl)thiamine diphosphate. 2-Oxobutanoate + Thiamin diphosphate <=> 2-(alpha-Hydroxypropyl)thiamine diphosphate + CO2 (R10996, EC 1.2.4.4). Catalysed by 2-oxoisovalerate dehydrogenase E1 component: bkdA2 (CA51_18120).
- 2-(alpha-Hydroxypropyl)thiamine diphosphate + Enzyme N6-(lipoyl)lysine <=> Enzyme N6-(S-propyldihydrolipoyl)lysine + Thiamin diphosphate (R10997, EC 1.2.4.4). Catalysed by 2-oxoisovalerate dehydrogenase E1 component: bkdA2.
- Enzyme N6-(dihydrolipoyl)lysine => Enzyme N6-(lipoyl)lysine. Enzyme N6-(dihydrolipoyl)lysine + NAD+ <=> Enzyme N6-(lipoyl)lysine + NADH + H+ (R07618, EC 1.8.1.4). Catalysed by dihydrolipoyl dehydrogenase: lpdA (CA51_02960), lpd (CA51_06100).
- Propanoate <=> Propanoyl phosphate. ATP + Propanoate <=> ADP + Propanoyl phosphate (R01353, EC 2.7.2.1). Catalysed by acetate kinase: ackA (CA51_36040).
- Propenoyl-CoA => Propanoyl-CoA. Propanoyl-CoA + NADP+ <=> Propenoyl-CoA + NADPH + H+ (R00919, EC 1.3.1.-). Catalysed by acrylyl-CoA reductase (NADPH): acuI_1 (CA51_27520), acuI_2 (CA51_44700).
- Acetyl-CoA => Malonyl-CoA. ATP + Acetyl-CoA + HCO3- <=> ADP + Orthophosphate + Malonyl-CoA (R00742, EC 6.4.1.2). Catalysed by acetyl-CoA carboxylase, biotin carboxylase subunit: accC (CA51_34940); acetyl-CoA carboxylase carboxyl transferase subunit alpha: accA (CA51_04430); acetyl-CoA carboxylase carboxyl transferase subunit beta: accD (CA51_47170); acetyl-CoA carboxylase biotin carboxyl carrier protein: accB (CA51_34930).
- Succinate <=> Succinyl-CoA. ATP + Succinate + CoA <=> ADP + Orthophosphate + Succinyl-CoA (R00405, EC 6.2.1.5). Catalysed by succinyl-CoA synthetase alpha subunit: sucD_1 (CA51_28020); succinyl-CoA synthetase beta subunit: sucC (CA51_28010).
- 2-Hydroxybutanoic acid <=> 2-Oxobutanoate. 2-Hydroxybutanoic acid + NAD+ <=> 2-Oxobutanoate + NADH + H+ (R01000, EC 1.1.1.27). Catalysed by L-lactate dehydrogenase: ldh (CA51_35970).

Compounds on the reference map, across all species:
Acetyl-CoA; Succinate; Thiamin diphosphate; Malonyl-CoA; Succinyl-CoA; beta-Alanine; Propanoyl-CoA; 2-Oxobutanoate; Glycerone phosphate; Propanoate; (S)-Lactate; 3-Oxopropanoate; (S)-Lactaldehyde; Propanal; Acrylic acid; Methylglyoxal; Propane-1,2-diol; (S)-Methylmalonyl-CoA; Propynoate; Lactoyl-CoA; Propenoyl-CoA; 3-Hydroxypropanoate; (R)-Methylmalonyl-CoA; Methylmalonate; 2-Methylcitrate; beta-Alanyl-CoA; Propanoyl phosphate; (Z)-But-2-ene-1,2,3-tricarboxylate; (2S,3R)-3-Hydroxybutane-1,2,3-tricarboxylate; Hydroxyacetone; 3-Hydroxypropionyl-CoA; Propane-1-ol; Propionyladenylate; 2-Hydroxybutanoic acid; 3-Oxopropionyl-CoA; (S)-Methylmalonate semialdehyde; Enzyme N6-(lipoyl)lysine; Enzyme N6-(dihydrolipoyl)lysine; 2-(alpha-Hydroxypropyl)thiamine diphosphate; Enzyme N6-(S-propyldihydrolipoyl)lysine; 2-Methyl-trans-aconitate

Name of this pathway: Propanoate metabolism - Rosistilla oblonga
KEGG pathway rol00640
Class: Metabolism > Carbohydrate metabolism

Modules complete in this genome:
- Methylcitrate cycle (M00982)

Related pathways:
- Glycolysis / Gluconeogenesis; Citrate cycle (TCA cycle); Glycine, serine and threonine metabolism; Cysteine and methionine metabolism; Valine, leucine and isoleucine degradation; beta-Alanine metabolism; Pyruvate metabolism; C5-Branched dibasic acid metabolism; Pantothenate and CoA biosynthesis
